EMBL GEMs Rhizobium rubi NBRC 13261: Amino Acid Metabolism
Organism: Rhizobium rubi NBRC 13261
3 reactions and 4 genes.
The model file names no subsystems; reactions are grouped by the subsystem or pathway that their identifiers have in BiGG, VMH, KEGG or MetaCyc, so a group may be only a fragment of its pathway.

- L-Aspartate 4-semialdehyde + H+ + Nicotinamide adenine dinucleotide phosphate - reduced + Putrescine => H2O + Nicotinamide adenine dinucleotide phosphate + Carboxyspermidine in the cytosol. Carboxyspermidine dehydrogenase (EC 1.5.1.43), encoded by WP_045228249.1.
- H+ + Carboxyspermidine => CO2 + Spermidine in the cytosol. Carboxynorspermidine decarboxylase (EC 4.1.1.96), encoded by WP_045228248.1.
- N2-Acetyl-L-ornithine + L-Glutamate <=> N-Acetyl-L-glutamate + Ornithine in the cytosol. Ornithine transacetylase (EC 2.3.1.35), encoded by WP_045229525.1 or WP_045230916.1.

Genes: WP_045228248.1, WP_045228249.1, WP_045229525.1, WP_045230916.1